Chlorophyll cycle

Organism: Eragrostis curvula
Source: Plant Reactome R-ECU-1119320; GO: chlorophyll cycle (GO:0033354)

Inferred computationally, by protein orthology, from the curated rice pathway; names of forms and residue numbers follow that pathway's proteins.

Part of: Cofactor biosyntheses

Steps:

Step 1: chlorophyll a+diphosphate->chlorophyllide a+phytyl-PP
Inputs: chlorophyll a + PPi
Outputs: chlorophyllide a + phytyl-PP
Location: plastid stroma
Where:
  phytyl-PP = (E)-3,7,11,15-tetramethylhexadec-2-en-1-yl diphosphate